Aco000059 targets (part 2 of 2)
Ananas comosus, PlantRegMap

Method: promoter scan with the factor's binding motif, no further support

Genes with the motif in their promoter, continued:
Aco015764, Aco018816, Aco015559, Aco030719, Aco024877, Aco011625, Aco004043, Aco008890, Aco012788, Aco000424, Aco025157, Aco010579, Aco010343, Aco005910, Aco006616, Aco027156, Aco011149, Aco017530, Aco029139, Aco012622, Aco019620, Aco003081, Aco014340, Aco002710, Aco010370,
Aco014658, Aco003250, Aco005841, Aco027680, Aco017979, Aco018418, Aco000199, Aco014800, Aco005355, Aco008416, Aco029766, Aco008535, Aco017018, Aco006529, Aco012892, Aco019074, Aco011244, Aco006997, Aco029370, Aco023685, Aco008547, Aco017130, Aco031843, Aco008752, Aco011395,
Aco024775, Aco014919, Aco025248, Aco025729, Aco000066, Aco005711, Aco000460, Aco028749, Aco018069, Aco024704, Aco017827, Aco028372, Aco004312, Aco005709, Aco020681, Aco007958, Aco012088, Aco017010, Aco025814, Aco003888, Aco012259, Aco025808, Aco020397, Aco027864, Aco003094,
Aco011172, Aco006450, Aco006236, Aco009750, Aco014390, Aco015614, Aco000522, Aco024340, Aco015057, Aco013655, Aco000689, Aco010602, Aco024636, Aco016064, Aco000351, Aco014827, Aco005638, Aco024093, Aco016982, Aco005847, Aco005876, Aco017124, Aco003833, Aco017459, Aco003807,
Aco016000, Aco021926, Aco020303, Aco016728, Aco021778, Aco028116, Aco000739, Aco000492, Aco016360, Aco012127, Aco000353, Aco005890, Aco006005, Aco026137, Aco009366, Aco001682, Aco026433, Aco007450, Aco022397, Aco003249, Aco031808, Aco011593, Aco014223, Aco029172, Aco010838,
Aco005995, Aco008714, Aco010564, Aco016239, Aco014424, Aco025155, Aco022328, Aco011853, Aco018566, Aco013343, Aco016222, Aco003753, Aco007161, Aco017944, Aco002919, Aco005705, Aco008719, Aco011451, Aco001818, Aco008613, Aco001621, Aco016288, Aco015446, Aco017572, Aco022722,
Aco001971, Aco008801, Aco012036, Aco009381, Aco010871, Aco010051, Aco009506, Aco015095, Aco027927, Aco004929, Aco007761, Aco012950, Aco012923, Aco020840, Aco017474, Aco021444, Aco016761, Aco017352, Aco024062, Aco003672, Aco017663, Aco013629, Aco015990, Aco007030, Aco010105,
Aco018665, Aco031258, Aco016382, Aco002555, Aco018118, Aco022108, Aco003203, Aco008770, Aco018271, Aco022599, Aco019992, Aco030035, Aco016848, Aco029871, Aco019458, Aco031279, Aco009951, Aco006004, Aco002435, Aco003368, Aco002712, Aco014791, Aco005663, Aco011516, Aco004310,
Aco025890, Aco021189, Aco024270, Aco013766, Aco010157, Aco018951, Aco005704, Aco012920, Aco009458, Aco000506, Aco002822, Aco016516, Aco023748, Aco008339, Aco009607, Aco008397, Aco019564, Aco020794, Aco001154, Aco020014, Aco016594, Aco012650, Aco021130, Aco020617, Aco027959,
Aco025521, Aco017651, Aco030160, Aco020680, Aco009323, Aco031666, Aco027855, Aco023654, Aco003525, Aco007054, Aco010224, Aco008483, Aco022738, Aco015890, Aco016810, Aco003384, Aco019799, Aco021326, Aco013020, Aco017848, Aco022077, Aco012999, Aco012355, Aco007956, Aco016432,
Aco002855, Aco006062, Aco022288, Aco002935, Aco031815, Aco016653, Aco000329, Aco021772, Aco026534, Aco021688, Aco008211, Aco015724, Aco003972, Aco024031, Aco018999, Aco016218, Aco000357, Aco027484, Aco019816, Aco023599, Aco013047, Aco018593, Aco029087, Aco023561, Aco014778,
Aco020728, Aco020865, Aco021313, Aco012247, Aco005079, Aco024292, Aco008989, Aco009368, Aco015063, Aco015891, Aco008924, Aco010438, Aco029342, Aco005155, Aco020611, Aco001112, Aco021801, Aco030514, Aco029699, Aco001995, Aco027011, Aco003264, Aco002321, Aco028341, Aco025088,
Aco013742, Aco031864, Aco023794, Aco001414, Aco030335, Aco004770, Aco009599, Aco017328, Aco022723, Aco007171, Aco008569, Aco021627, Aco023917, Aco007042, Aco005045, Aco009603, Aco000153, Aco007871, Aco015604, Aco003294, Aco031094, Aco002584, Aco009987, Aco023423, Aco009029,
Aco012986, Aco030025, Aco018680, Aco007478, Aco014751, Aco001741, Aco005081, Aco011201, Aco000708, Aco019827, Aco026217, Aco024538, Aco014436, Aco014431, Aco008143, Aco020304, Aco027165, Aco027981, Aco003195, Aco014622, Aco008251, Aco018562, Aco027137, Aco014273, Aco029516,
Aco017990, Aco012021, Aco026956, Aco019108, Aco021290, Aco007644, Aco024269, Aco012712, Aco009847, Aco004380, Aco006240, Aco011291, Aco024920, Aco024595, Aco010419, Aco013013, Aco011539, Aco016431, Aco013871, Aco009602, Aco028070, Aco015730, Aco019420, Aco003104, Aco025589,
Aco016639, Aco001601, Aco014943, Aco014453, Aco009643, Aco019369, Aco021927, Aco017044, Aco009404, Aco008269, Aco004928, Aco008248, Aco030049, Aco020630, Aco004316, Aco006976, Aco003406, Aco029918, Aco012498, Aco000651, Aco003676, Aco031413, Aco011484, Aco005618, Aco009621,
Aco006241, Aco000686, Aco007295, Aco016866, Aco008340, Aco022823, Aco002585, Aco016350, Aco004912, Aco002154, Aco006234, Aco006511, Aco001460, Aco009540, Aco018506, Aco005507, Aco024428, Aco008150, Aco020097, Aco009150, Aco011043, Aco019324, Aco003741, Aco005459, Aco024022,
Aco024565, Aco019936, Aco023773, Aco004670, Aco015672, Aco002248, Aco026529, Aco026864, Aco001076, Aco022742, Aco016244, Aco029583, Aco009311, Aco016902, Aco019350, Aco016021, Aco006175, Aco017501, Aco002219, Aco001160, Aco001175, Aco019689, Aco008236, Aco017604, Aco000738,
Aco026657, Aco001304, Aco013436, Aco004096, Aco015027, Aco003349, Aco007279, Aco031608, Aco010218, Aco006424, Aco014153, Aco004392, Aco010127, Aco002280, Aco019377, Aco008994, Aco011738, Aco003688, Aco011619, Aco014447, Aco010296, Aco000818, Aco017109, Aco022063, Aco031627,
Aco016995, Aco009131, Aco000077, Aco014661, Aco004437, Aco012802, Aco001329, Aco004654, Aco023119, Aco024354, Aco029114, Aco009161, Aco016054, Aco010106, Aco008179, Aco014315, Aco012151, Aco000046, Aco011187, Aco008219, Aco021064, Aco023513, Aco023813, Aco008606, Aco019411,
Aco006697, Aco017788, Aco004962, Aco015932, Aco011662, Aco003790, Aco000035, Aco021495, Aco017748, Aco027060, Aco025799, Aco001497, Aco018079, Aco017994, Aco002028, Aco003486, Aco000883, Aco002370, Aco001334, Aco011074, Aco027022, Aco001579, Aco013473, Aco019064, Aco002282,
Aco029730, Aco027975, Aco001000, Aco009158, Aco029677, Aco006308, Aco010641, Aco003422, Aco013391, Aco028888, Aco017571, Aco022001, Aco003989, Aco024018, Aco001590, Aco006802, Aco025441, Aco018475, Aco025407, Aco023430, Aco019719, Aco011027, Aco000076, Aco019991, Aco008017,
Aco005237, Aco028000, Aco009546, Aco013504, Aco003877, Aco006289, Aco030341, Aco029566, Aco009868, Aco015664, Aco000502, Aco008445, Aco002518, Aco021449, Aco026997, Aco016167, Aco012324, Aco004353, Aco001341, Aco019826, Aco001478, Aco003228, Aco013157, Aco006162, Aco006950,
Aco000869, Aco027168, Aco003297, Aco015716, Aco011314, Aco002327, Aco030857, Aco021099, Aco019093, Aco008244, Aco027573, Aco005418, Aco004588, Aco005223, Aco000781, Aco030012, Aco024327, Aco005282, Aco020782, Aco014832, Aco018523, Aco001547, Aco001041, Aco024755, Aco029957,
Aco022198, Aco010400, Aco018029, Aco000640, Aco002404, Aco008659, Aco013361, Aco005103, Aco017969, Aco012486, Aco028671, Aco001007, Aco020115, Aco019116, Aco003934, Aco006251, Aco017595, Aco006470, Aco009130, Aco009969, Aco012794, Aco029329, Aco025316, Aco004346, Aco031681,
Aco005276, Aco022464, Aco010032, Aco016249, Aco028555, Aco000942, Aco014369, Aco001424, Aco008127, Aco000974, Aco023399, Aco017336, Aco014611, Aco007700, Aco010196, Aco027842, Aco020262, Aco004556, Aco016087, Aco017394, Aco018558, Aco022646, Aco006031, Aco020601, Aco007880,
Aco009975, Aco003591, Aco007924, Aco015012, Aco001942, Aco023125, Aco016074, Aco015318, Aco001236, Aco010041, Aco011490, Aco009684, Aco018218, Aco015173, Aco008636, Aco012870, Aco020100, Aco011469, Aco001539, Aco012377, Aco015709, Aco001055, Aco014887, Aco000168, Aco015243,
Aco002610, Aco014982, Aco009265, Aco002682, Aco002100, Aco025701, Aco006538, Aco015967, Aco024367, Aco016177, Aco013904, Aco015535, Aco017257, Aco019573, Aco031813, Aco005356, Aco011578, Aco003950, Aco017348, Aco029534, Aco002405, Aco000184, Aco011361, Aco001205, Aco004344,
Aco017244, Aco017818, Aco011939, Aco010557, Aco002907, Aco003121, Aco005839, Aco003555, Aco023824, Aco028353, Aco007409, Aco017528, Aco029855, Aco031466, Aco021069, Aco016860, Aco031847, Aco026656, Aco007652, Aco014353, Aco001080, Aco028786, Aco000106, Aco026261, Aco011069,
Aco010305, Aco027154, Aco025723, Aco018065, Aco029138, Aco009249, Aco011430, Aco022755, Aco002493, Aco021508, Aco012396, Aco001908, Aco019401, Aco010686, Aco031730, Aco026249, Aco005483, Aco018528, Aco014740, Aco008288, Aco030527, Aco013281, Aco010217, Aco008183, Aco029133,
Aco011806, Aco024612, Aco023222, Aco028855, Aco014231, Aco018608, Aco013594, Aco015075, Aco019908, Aco013080, Aco010187, Aco026583, Aco027747, Aco001355, Aco004491, Aco003416, Aco027170, Aco013822, Aco019379, Aco001889, Aco018016, Aco004600, Aco005433, Aco013970, Aco017867,
Aco011665, Aco030893, Aco001392, Aco011296, Aco002332, Aco001155, Aco013017, Aco026620, Aco013953, Aco018128, Aco000102, Aco022863, Aco017898, Aco015434, Aco003033, Aco031822, Aco012182, Aco025166, Aco029727, Aco016776, Aco010216, Aco000083, Aco007912, Aco002600, Aco000469,
Aco004164, Aco005455, Aco004122, Aco000089, Aco006296, Aco006488, Aco001934, Aco030612, Aco019702, Aco020845, Aco014834, Aco009141, Aco014357, Aco017380, Aco012145, Aco022179, Aco000167, Aco013879, Aco012268, Aco019626, Aco009247, Aco008744, Aco005945, Aco024847, Aco006297,
Aco005204, Aco020656, Aco011133, Aco012887, Aco018176, Aco026211, Aco022930, Aco015424, Aco012707, Aco015738, Aco025324, Aco022076, Aco019214, Aco007805, Aco022283, Aco025392, Aco000996, Aco022221, Aco014306, Aco026781, Aco008421, Aco012090, Aco016435, Aco000030, Aco013171,
Aco002040, Aco020917, Aco008877, Aco005688, Aco007362, Aco000401, Aco018871, Aco023640, Aco005172, Aco019864, Aco018059, Aco009082, Aco024115, Aco003201, Aco022579, Aco030674, Aco020362, Aco024762, Aco014662, Aco013087, Aco004623, Aco012934, Aco017460, Aco003447, Aco016386,
Aco014164, Aco011715, Aco015005, Aco026353, Aco011018, Aco029190, Aco021683, Aco020270, Aco011070, Aco012736, Aco013616, Aco028840, Aco005047, Aco031316, Aco030300, Aco005585, Aco006760, Aco009190, Aco017723, Aco007878, Aco029684, Aco011245, Aco007340, Aco016115, Aco003261,
Aco003135, Aco023854, Aco003870, Aco012807, Aco030955, Aco012930, Aco021470, Aco003941, Aco011609, Aco004283, Aco008662, Aco002744, Aco006715, Aco013722, Aco018392, Aco007294, Aco000557, Aco005762, Aco006426, Aco005777, Aco014214, Aco023039, Aco014288, Aco014731, Aco031889,
Aco004335, Aco029937, Aco026218, Aco014841, Aco019466, Aco018564, Aco004069, Aco021100, Aco029634, Aco002222, Aco001380, Aco020157, Aco016527, Aco015372, Aco004250, Aco029050, Aco030122, Aco001479, Aco030455, Aco031871, Aco019003, Aco030646, Aco005942, Aco002469, Aco026785,
Aco025195, Aco008079, Aco006107, Aco006983, Aco002054, Aco009648, Aco015206, Aco008556, Aco028790, Aco008898, Aco007609, Aco028387, Aco014478, Aco007258, Aco019368, Aco022394, Aco019045, Aco000100, Aco012822, Aco009411, Aco004611, Aco017939, Aco012967, Aco030867, Aco004649,
Aco002718, Aco030848, Aco004913, Aco012012, Aco015065, Aco023056, Aco025907, Aco024808, Aco017642, Aco001885, Aco012059, Aco024663, Aco030954, Aco016991, Aco018242, Aco004760, Aco001501, Aco007948, Aco013609, Aco012386, Aco028484, Aco007847, Aco004196, Aco031761, Aco012531,
Aco018501, Aco006709, Aco027977, Aco026861, Aco029395, Aco006699, Aco007780, Aco002614, Aco002331, Aco011335, Aco013873, Aco016785, Aco000283, Aco015219, Aco000194, Aco016888, Aco003090, Aco008209, Aco004704, Aco009727, Aco029831, Aco000217, Aco010766, Aco014059, Aco001653,
Aco020409, Aco025142, Aco003956, Aco010572, Aco027583, Aco000603, Aco026798, Aco011814, Aco029942, Aco008514, Aco000901, Aco020727, Aco019280, Aco018754, Aco018599, Aco017537, Aco006306, Aco009396, Aco014601, Aco008710, Aco029508, Aco006642, Aco022136, Aco017858, Aco001637,
Aco021378, Aco028933, Aco029935, Aco009570, Aco007498, Aco000206, Aco006582, Aco012965, Aco013397, Aco015830, Aco011186, Aco004341, Aco000491, Aco029163, Aco003999, Aco011324, Aco017286, Aco025951, Aco003948, Aco008736, Aco002301, Aco025339, Aco009637, Aco011624, Aco019947,
Aco004246, Aco011008, Aco010515, Aco017453, Aco008601, Aco019946, Aco000321, Aco021377, Aco014461, Aco017523, Aco012119, Aco009168, Aco022847, Aco005985, Aco015725, Aco000657, Aco019876, Aco021231, Aco004630, Aco014367, Aco003820, Aco014861, Aco016882, Aco028264, Aco008607,
Aco003684, Aco002153, Aco010409, Aco022976, Aco008766, Aco013294, Aco028302, Aco007707, Aco020370, Aco010944, Aco000423, Aco010813, Aco019548, Aco019395, Aco020654, Aco022941, Aco007471, Aco004694, Aco031329, Aco019824, Aco007698, Aco007380, Aco018286, Aco006249, Aco027421,
Aco001269, Aco004782, Aco006408, Aco000158, Aco015407, Aco031892, Aco012084, Aco001132, Aco002371, Aco010311, Aco018875, Aco000816, Aco018151, Aco005885, Aco024395, Aco011363, Aco019076, Aco016521, Aco016140, Aco021631, Aco002107, Aco006041, Aco027578, Aco007720, Aco008973,
Aco000371, Aco024012, Aco010234, Aco004710, Aco012655, Aco010845, Aco018454, Aco010523, Aco004525, Aco025710, Aco020945, Aco029813, Aco020514, Aco000130, Aco015132, Aco017489, Aco002521, Aco023780, Aco012362, Aco022543, Aco028328, Aco007553, Aco015463, Aco015453, Aco004098,
Aco006164, Aco016879, Aco024205, Aco012596, Aco027647, Aco006104, Aco016755, Aco019469, Aco009394, Aco001819, Aco020151, Aco013266, Aco005498, Aco002950, Aco014382, Aco019596, Aco019856, Aco017128, Aco008335, Aco011730, Aco012541, Aco002451, Aco008186, Aco015244, Aco012085,
Aco017509, Aco013316, Aco009923, Aco004323, Aco019554, Aco006446, Aco002680, Aco009040, Aco002237, Aco029182, Aco017738, Aco014793, Aco024097, Aco008046, Aco006285, Aco012340, Aco008694, Aco009226, Aco007265, Aco024109, Aco003567, Aco006548, Aco016643, Aco008993, Aco011023,
Aco008007, Aco031159, Aco027261, Aco010188, Aco012315, Aco027891, Aco010631, Aco010288, Aco014938, Aco005394, Aco000624, Aco022105, Aco000655, Aco000909, Aco018721, Aco019105, Aco001844, Aco012112, Aco027370, Aco012615, Aco008528, Aco024027, Aco021265, Aco006734, Aco016148,
Aco008772, Aco002727, Aco031759, Aco030334, Aco024230, Aco017408, Aco022500, Aco005230, Aco007756, Aco029015, Aco011959, Aco012606, Aco013489, Aco009333, Aco023545, Aco007835, Aco018569, Aco016353, Aco004031, Aco031488, Aco017535, Aco007361, Aco023241, Aco002192, Aco006863,
Aco013785, Aco018965, Aco011714, Aco018554, Aco000055, Aco004388, Aco017458, Aco012365, Aco007829, Aco014278, Aco008517, Aco018457, Aco000571, Aco011445, Aco006779, Aco028005, Aco016830, Aco026873, Aco000627, Aco007377, Aco023600, Aco024687, Aco004967, Aco025313, Aco005471,
Aco004132, Aco029762, Aco013732, Aco008902, Aco001901, Aco021832, Aco006473, Aco010016, Aco005854, Aco003624, Aco001095, Aco024277, Aco014086, Aco026872, Aco007322, Aco006123, Aco006205, Aco013071, Aco016361, Aco008579, Aco017817, Aco017761, Aco007862, Aco023695, Aco000232,
Aco030868, Aco019733, Aco031559, Aco007216, Aco013030, Aco014471, Aco012639, Aco030705, Aco018010, Aco015390, Aco007416, Aco010697, Aco017139, Aco018327, Aco011967, Aco004841, Aco027067, Aco006495, Aco014213, Aco023300, Aco024316, Aco023196, Aco006389, Aco022649, Aco008848,
Aco019297, Aco002201, Aco022655, Aco004759, Aco017512, Aco008778, Aco010542, Aco018262, Aco015468, Aco006814, Aco014782, Aco011645, Aco006753, Aco021523, Aco010169, Aco001785, Aco015841, Aco005775, Aco017276, Aco029767, Aco025956, Aco009988, Aco012542, Aco017378, Aco015608,
Aco004900, Aco029648, Aco014788, Aco012691, Aco013119, Aco004223, Aco015628, Aco009550, Aco011515, Aco008116, Aco008138, Aco029821, Aco017156, Aco029859, Aco029550, Aco025872, Aco001059, Aco030249, Aco021101, Aco012204, Aco010726, Aco025794, Aco008051, Aco001463, Aco017746,
Aco010154, Aco009033, Aco028336, Aco027797, Aco006867, Aco002911, Aco026223, Aco024025, Aco011042, Aco015722, Aco018812, Aco007201, Aco002669, Aco011026, Aco019364, Aco003397, Aco007942, Aco004831, Aco014275, Aco001291, Aco007557, Aco017247, Aco002080, Aco030740, Aco016662,
Aco019522, Aco007329, Aco013943, Aco009974, Aco026906, Aco001398, Aco025822, Aco004606, Aco005056, Aco000433, Aco023025, Aco005312, Aco009980, Aco013645, Aco022920, Aco026592, Aco005225, Aco008559, Aco028639, Aco012602, Aco005826, Aco008874, Aco022623, Aco017249, Aco030776,
Aco009231, Aco003932, Aco016919, Aco017502, Aco002572, Aco016061, Aco000346, Aco019690, Aco013886, Aco006204, Aco006341, Aco023427, Aco031315, Aco027259, Aco029259, Aco007824, Aco004543, Aco004820, Aco000286, Aco010625, Aco018320, Aco015705, Aco013338, Aco019972, Aco012080,
Aco016604, Aco002161, Aco021324, Aco004424, Aco014630, Aco018851, Aco010541, Aco030395, Aco012464, Aco015793, Aco031302, Aco009739, Aco018160, Aco009371, Aco001049, Aco025692, Aco017787, Aco027901, Aco015853, Aco003729, Aco010503, Aco029586, Aco021309, Aco031278, Aco017741,
Aco029520, Aco007639, Aco017792, Aco009340, Aco001828, Aco002300, Aco016106, Aco003322, Aco006275, Aco023217, Aco007109, Aco018518, Aco013301, Aco031450, Aco015616, Aco013755, Aco026408, Aco017232, Aco009185, Aco008330, Aco001320, Aco011739, Aco016075, Aco003588, Aco030051,
Aco004819, Aco014355, Aco022245, Aco024874, Aco014105, Aco022075, Aco006377, Aco021668, Aco017274, Aco023328, Aco003421, Aco004476, Aco024112, Aco021653, Aco002671, Aco013022, Aco012938, Aco027351, Aco013379, Aco026821, Aco023009, Aco024143, Aco023507, Aco013852, Aco028383,
Aco001564, Aco014415, Aco020076, Aco001820, Aco005138, Aco013185, Aco015989, Aco011190, Aco003074, Aco015105, Aco014711, Aco017634, Aco017940, Aco008400, Aco001773, Aco011989, Aco015125, Aco019974, Aco014988, Aco021153, Aco004143, Aco004197, Aco004406, Aco015982, Aco009714,
Aco007981, Aco005139, Aco000726, Aco009350, Aco015121, Aco016973, Aco003949, Aco013341, Aco018904, Aco014973, Aco029698, Aco001871, Aco026737, Aco002886, Aco000297, Aco030668, Aco012474, Aco016552, Aco017873, Aco016872, Aco011798, Aco006363, Aco001283, Aco013700, Aco006635,
Aco030759, Aco005888, Aco029371, Aco005174, Aco018150, Aco021007, Aco005234, Aco015679, Aco010803, Aco024914, Aco018346, Aco011098, Aco004781, Aco007976, Aco020398, Aco026698, Aco020290, Aco010617, Aco003869, Aco001729, Aco001853, Aco003209, Aco013195, Aco016865, Aco005480,
Aco001452, Aco030283, Aco009772, Aco018284, Aco001815, Aco027827, Aco001542, Aco006948, Aco002306, Aco005386, Aco016513, Aco006491, Aco015518, Aco007591, Aco011247, Aco029834, Aco030414, Aco009608, Aco022559, Aco009038, Aco017807, Aco017097, Aco007655, Aco027467, Aco011729,
Aco018288, Aco016742, Aco030915, Aco024544, Aco002897, Aco010178, Aco014865, Aco025801, Aco003202, Aco029041, Aco013007, Aco006220, Aco013788, Aco006211, Aco031753, Aco002620, Aco002573, Aco003481, Aco014039, Aco025910, Aco007943, Aco004475, Aco003257, Aco030323, Aco013374,
Aco002580, Aco006714, Aco008522, Aco016851, Aco000573, Aco004856, Aco000127, Aco021584, Aco003665, Aco030608, Aco001830, Aco025262, Aco013668, Aco023096, Aco031545, Aco011597, Aco007114, Aco001354, Aco024139, Aco019862, Aco002514, Aco029622, Aco014562, Aco028312, Aco005118,
Aco025116, Aco006086, Aco006842, Aco031237, Aco006855, Aco019052, Aco004046, Aco012094, Aco012434, Aco000827, Aco007235, Aco008729, Aco015280, Aco031045, Aco012421, Aco002380, Aco013075, Aco025806, Aco015177, Aco003779, Aco014282, Aco028295, Aco016393, Aco014079, Aco018876,
Aco029255, Aco023272, Aco024151, Aco004100, Aco003840, Aco016703, Aco015629, Aco001603, Aco007460, Aco012627, Aco014633, Aco014018, Aco002494, Aco020101, Aco002314, Aco008321, Aco012068, Aco021493, Aco017494, Aco009417, Aco004810, Aco012853, Aco011295, Aco023689, Aco021767,
Aco010230, Aco011784, Aco019865, Aco015619, Aco015537, Aco010080, Aco011762, Aco019861, Aco007140, Aco010152, Aco017479, Aco007127, Aco031750, Aco024090, Aco006027, Aco017440, Aco020425, Aco018830, Aco000973, Aco010506, Aco011977, Aco002316, Aco005268, Aco000412, Aco005091,
Aco007568, Aco010135, Aco003182, Aco007857, Aco025505, Aco000427, Aco002322, Aco019367, Aco017493, Aco016258, Aco006758, Aco010295, Aco009007, Aco022777, Aco002900, Aco027005, Aco003922, Aco007814, Aco027662, Aco026964, Aco008972, Aco004019, Aco021549, Aco011307, Aco015577,
Aco008047, Aco025261, Aco014876, Aco002398, Aco005868, Aco026441, Aco004017, Aco021558, Aco006633, Aco006087, Aco028570, Aco027766, Aco020947, Aco007884, Aco008534, Aco008112, Aco016413, Aco014425, Aco016041, Aco011548, Aco021828, Aco003831, Aco014534, Aco012798, Aco030298,
Aco013735, Aco022668, Aco030617, Aco009746, Aco001699, Aco019435, Aco011248, Aco002269, Aco013349, Aco016376, Aco009243, Aco016863, Aco001405, Aco019310, Aco023042, Aco029394, Aco005874, Aco016134, Aco005624, Aco009061, Aco025845, Aco013589, Aco013983, Aco029923, Aco010530,
Aco008104, Aco012767, Aco009138, Aco018571, Aco018380, Aco005499, Aco022516, Aco001366, Aco018785, Aco002099, Aco012004, Aco008548, Aco015478, Aco005377, Aco025480, Aco013820, Aco027072, Aco004811, Aco013419, Aco018814, Aco011817, Aco000006, Aco009782, Aco012356, Aco031389,
Aco023989, Aco018026, Aco016659, Aco012243, Aco009413, Aco024814, Aco019619, Aco012991, Aco005657, Aco024702, Aco024257, Aco011556, Aco004573, Aco030492, Aco010607, Aco004015, Aco002170, Aco013596, Aco007092, Aco005423, Aco013231, Aco010789, Aco027087, Aco006197, Aco014873,
Aco011905, Aco008658, Aco007363, Aco018154, Aco027089, Aco000700, Aco015527, Aco026310, Aco020499, Aco020569, Aco001612, Aco000765, Aco015350, Aco026448, Aco005381, Aco003629, Aco018536, Aco008471, Aco022507, Aco029378, Aco029882, Aco022861, Aco018850, Aco014754, Aco020338,
Aco011052, Aco011874, Aco002252, Aco009994, Aco021042, Aco012901, Aco014569, Aco017903, Aco015760, Aco005403, Aco029904, Aco010714, Aco005198, Aco021975, Aco011721, Aco014365, Aco007692, Aco012725, Aco006608, Aco023501, Aco006736, Aco021814, Aco023023, Aco021543, Aco015695,
Aco017001, Aco004030, Aco019328, Aco018299, Aco023598, Aco001193, Aco000702, Aco021576, Aco012050, Aco023106, Aco008672, Aco024250, Aco014697, Aco011583, Aco008671, Aco015742, Aco006472, Aco029575, Aco004806, Aco015615, Aco021697, Aco000372, Aco000174, Aco027982, Aco008648,
Aco003171, Aco017958, Aco019313, Aco023158, Aco001992, Aco014253, Aco022166, Aco014343, Aco020448, Aco000509, Aco005057, Aco019517, Aco015538, Aco008026, Aco001959, Aco022176, Aco007169, Aco025746, Aco016707, Aco002265, Aco005128, Aco010533, Aco003737, Aco027890, Aco007159,
Aco024108, Aco017025, Aco009359, Aco004078, Aco014205, Aco011312, Aco000581, Aco016317, Aco004766, Aco010081, Aco018358, Aco003697, Aco007509, Aco023811, Aco018795, Aco012778, Aco006448, Aco019117, Aco018894, Aco025819, Aco018638, Aco017135, Aco005152, Aco007200, Aco002751,
Aco030515, Aco007378, Aco019312, Aco009799, Aco007250, Aco009246, Aco009280, Aco006168, Aco016059, Aco026226, Aco006599, Aco001964, Aco005390, Aco021210, Aco004005, Aco031853, Aco015547, Aco008932, Aco029817, Aco013221, Aco021386, Aco015860, Aco000409, Aco003736, Aco005500,
Aco000444, Aco000361, Aco003360, Aco021709, Aco017616, Aco020017, Aco023574, Aco008009, Aco013220, Aco006287, Aco031208, Aco012809, Aco013176, Aco002105, Aco000643, Aco013487, Aco011501, Aco025755, Aco017986, Aco016472, Aco001194, Aco006329, Aco001058, Aco016725, Aco014644,
Aco013442, Aco003266, Aco015474, Aco009052, Aco008375, Aco023973, Aco019560, Aco000985, Aco027570, Aco015131, Aco001488, Aco010963, Aco011132, Aco017429, Aco017374, Aco031428, Aco013575, Aco006600, Aco002355, Aco018211, Aco018178, Aco006797, Aco005561, Aco010847, Aco028003,
Aco025720, Aco019381, Aco024175, Aco005597, Aco027356, Aco006819, Aco023289, Aco009553, Aco001185, Aco031261, Aco027437, Aco023348, Aco015230, Aco015338, Aco029429, Aco007573, Aco015646, Aco008931, Aco012820, Aco021839, Aco026101, Aco019397, Aco022973, Aco014568, Aco012789,
Aco005298, Aco000337, Aco021596, Aco004261, Aco019072, Aco002309, Aco002969, Aco006628, Aco028952, Aco003362, Aco006693, Aco002963, Aco031170, Aco008094, Aco023141, Aco011200, Aco004920, Aco025048, Aco007566, Aco021375, Aco003504, Aco005553, Aco008773, Aco012818, Aco000243,
Aco012251, Aco027310, Aco026951, Aco023982, Aco017829, Aco007959, Aco025805, Aco023859, Aco002180, Aco029480, Aco026017, Aco019056, Aco003325, Aco016228, Aco003215, Aco014203, Aco018718, Aco014846, Aco007614, Aco007257, Aco013368, Aco030259, Aco010660, Aco012248, Aco002944,
Aco005318, Aco007521, Aco013097, Aco003751, Aco001021, Aco031530, Aco009224, Aco021414, Aco015694, Aco006690, Aco018208, Aco019483, Aco005637, Aco005412, Aco000230, Aco013167, Aco006567, Aco008572, Aco002230, Aco000544, Aco007445, Aco007066, Aco012328, Aco024003, Aco021279,
Aco015633, Aco002760, Aco022061, Aco005076, Aco009313, Aco027611, Aco008592, Aco020703, Aco019776, Aco026530, Aco015380, Aco017747, Aco006462, Aco018158, Aco031490, Aco010592, Aco008551, Aco011558, Aco014550, Aco003254, Aco007262, Aco003071, Aco002870, Aco006015, Aco017014,
Aco000123, Aco019881, Aco024330, Aco003034, Aco023853, Aco012720, Aco012913, Aco007957, Aco007564, Aco011688, Aco001432, Aco002684, Aco011230, Aco027716, Aco006153, Aco014722, Aco013813, Aco007404, Aco019118, Aco002143, Aco010132, Aco019226, Aco012183, Aco012382, Aco014708,
Aco010956, Aco013634, Aco022305, Aco025193, Aco014073, Aco005329, Aco008014, Aco015002, Aco003593, Aco014076, Aco029872, Aco009838, Aco015281, Aco000256, Aco021317, Aco009985, Aco006942, Aco003739, Aco006102, Aco005505, Aco013143, Aco011563, Aco024148, Aco000264, Aco008399,
Aco022709, Aco005275, Aco026691, Aco011234, Aco003783, Aco021321, Aco012397, Aco005884, Aco019793, Aco017798, Aco017533, Aco010115, Aco004961, Aco004073, Aco002898, Aco017256
